One subsystem of 2480810.8 (emmamglass/ProbioticsAndWomensHealth), a genome-scale metabolic model of Pseudoxanthomonas winnipegensis: 3 reactions and 6 genes.
The model file names no subsystems; reactions are grouped by the subsystem or pathway that their identifiers have in BiGG, VMH, KEGG or MetaCyc, so a group may be only a fragment of its pathway.
The model names genes by KEGG entries, such as rpa:RPA0816. These are probably homologs, not this organism's own genes.

reaction | equation | compartment | EC | gene rule | PMID
Acyl-Coa Oxidase | O2 + Myristoyl-CoA -> (2E)-Tetradecenoyl-CoA + H2O2 | cytosol | 1.3.3.6 | rpa:RPA0816 or src:M271_48980 or psd:DSC_05230 | -
Acyl-Coa Oxidase | Palmitoyl-CoA + O2 -> (2E)-Hexadecenoyl-CoA + H2O2 | cytosol | 1.3.3.6 | rpa:RPA0816 or src:M271_48980 or psd:DSC_05230 | -
Acyl-Coa Oxidase | O2 + Hexanoyl-CoA -> (2E)-Hexenoyl-CoA + H2O2 | cytosol | 1.3.3.6 | rpa:RPA0816 or fnu:FN1424 or acp:A2cp1_2281 or src:M271_48980 or psd:DSC_05230 or bmb:BruAb1_1314 | -

Genes: rpa:RPA0816, src:M271_48980, psd:DSC_05230, fnu:FN1424, acp:A2cp1_2281, bmb:BruAb1_1314

Subsystem: fatty acid beta-oxidation II (peroxisome)